Chromatin organisation > post-translational histone modification > histone arginine methylation > TDRD3-TOP3B methyl-arginine reader complex > reader component TDRD3
Phyllostachys edulis, MapMan bin assignment (PLAZA 5.0)

Identifier: 12.3.4.3.1
Parent bin: Chromatin organisation > post-translational histone modification > histone arginine methylation > TDRD3-TOP3B methyl-arginine reader complex

Genes assigned to this bin (1):
- PH02Gene09042
